Organism: Neosynechococcus sphagnicola sy1. Proteins placed by automatic annotation (unreviewed entries).

Sub-pathway: dimethylallyl diphosphate from (2E)-4-hydroxy-3-methylbutenyl diphosphate
Step 1 of 1: 4-hydroxy-3-methylbut-2-enyl diphosphate reductase (EC 1.17.7.4). Genes: ispH (DO97_00580, A0A098TQ96)
  dimethylallyl diphosphate + 2 oxidized [2Fe-2S]-[ferredoxin] + H2O = (2E)-4-hydroxy-3-methylbut-2-enyl diphosphate + 2 reduced [2Fe-2S]-[ferredoxin] + 2 H(+) [RHEA:24825]
  isopentenyl diphosphate + 2 oxidized [2Fe-2S]-[ferredoxin] + H2O = (2E)-4-hydroxy-3-methylbut-2-enyl diphosphate + 2 reduced [2Fe-2S]-[ferredoxin] + 2 H(+) [RHEA:24488]

Pathway: dimethylallyl diphosphate biosynthesis (isoprenoid biosynthesis) in Neosynechococcus sphagnicola sy1.
